GDP-L-fucose biosynthesis via de novo pathway in Anopheles merus

Class: Nucleotide-sugar biosynthesis. Proteins placed by automatic annotation (unreviewed entries).

Other members. Genes: AMEM009999 (A0A182V755), AMEM014552 (A0A182VGE9)
